Organism: Ananas comosus
Source: MapMan bin assignment (PLAZA 5.0)

Genes assigned to this bin (5):
- Aco001836
- Aco011534
- Aco013181
- Aco025704
- LOC109725535 (protein TPR3)

MapMan bin: Phytohormone action > auxin > perception and signal transduction > transcriptional co-repressor (TPL/TPR)
Identifier: 11.2.2.3
Parent bin: Phytohormone action > auxin > perception and signal transduction
